Protein export - Acidovorax sacchari
KEGG pathway asah03060
Organism: Acidovorax sacchari (Prokaryotes > Bacteria > Betaproteobacteria > Acidovorax)
Projected from a reference pathway through KEGG orthologs, so not all of it need apply to this organism.
Only part of this genome's gene assignments is listed here.
Class: Genetic Information Processing > Folding, sorting and degradation

[Genes]
secA (AVXHC19_37650): preprotein translocase subunit SecA [K03070; EC 7.4.2.8]
secB (AVXHC19_39070): preprotein translocase subunit SecB [K03071]
secE (AVXHC19_46180): preprotein translocase subunit SecE [K03073]
secF (AVXHC19_47270): preprotein translocase subunit SecF [K03074]
secY (AVXHC19_06190): preprotein translocase subunit SecY [K03076]
lepB (AVXHC19_12380): signal peptidase I [K03100; EC 3.4.21.89]
lspA (AVXHC19_34540): signal peptidase II [K03101; EC 3.4.23.36]
ffh (AVXHC19_08410): signal recognition particle subunit SRP54 [K03106; EC 3.6.5.4]
tatA (AVXHC19_10690): sec-independent protein translocase protein TatA [K03116]
tatB (AVXHC19_10700): sec-independent protein translocase protein TatB [K03117]
tatC (AVXHC19_10710): sec-independent protein translocase protein TatC [K03118]
yajC (AVXHC19_47290): preprotein translocase subunit YajC [K03210]
yidC (AVXHC19_49050): YidC/Oxa1 family membrane protein insertase [K03217]
